5-phospho-alpha-D-ribose 1-diphosphate biosynthesis in Ketogulonicigenium robustum

Class: Metabolic intermediate biosynthesis. Proteins placed by automatic annotation (unreviewed entries).

Sub-pathway: 5-phospho-alpha-D-ribose 1-diphosphate from D-ribose 5-phosphate (route I)
Step 1 of 1: ribose-phosphate diphosphokinase (EC 2.7.6.1). Genes: prsA (BVG79_00720, A0A1W6NXV8)
  D-ribose 5-phosphate + ATP = 5-phospho-alpha-D-ribose 1-diphosphate + AMP + H(+) [RHEA:15609]

Not placed at a step:
Member: phosphopentomutase (EC 5.4.2.7). Genes: deoB (BVG79_01777, A0A1W6P147)
  2-deoxy-alpha-D-ribose 1-phosphate = 2-deoxy-D-ribose 5-phosphate [RHEA:27658]
  alpha-D-ribose 1-phosphate = D-ribose 5-phosphate [RHEA:18793]
